# Lysine biosynthesis - Aminobacter niigataensis
KEGG pathway anj00300
Organism: Aminobacter niigataensis (Prokaryotes > Bacteria > Alphaproteobacteria > Aminobacter)
Derived from the reference map by orthology, which does not show that the pathway is active here.
Class: Metabolism > Amino acid metabolism

Lysine biosynthesis, succinyl-DAP pathway, aspartate => lysine (module M00016, complete in this genome):
1. L-Aspartate => 4-Phospho-L-aspartate. ATP + L-Aspartate <=> ADP + 4-Phospho-L-aspartate (R00480, EC 2.7.2.4). Catalysed by aspartate kinase: AMD1_1796.
2. 4-Phospho-L-aspartate => L-Aspartate 4-semialdehyde. L-Aspartate 4-semialdehyde + Orthophosphate + NADP+ <=> 4-Phospho-L-aspartate + NADPH + H+ (R02291, EC 1.2.1.11). Catalysed by aspartate-semialdehyde dehydrogenase: asd (AMD1_0873).
3. L-Aspartate 4-semialdehyde => (2S,4S)-4-Hydroxy-2,3,4,5-tetrahydrodipicolinate. L-Aspartate 4-semialdehyde + Pyruvate <=> (2S,4S)-4-Hydroxy-2,3,4,5-tetrahydrodipicolinate + H2O (R10147, EC 4.3.3.7). Catalysed by 4-hydroxy-tetrahydrodipicolinate synthase: dapA (AMD1_0504), AMD1_2508, AMD1_4179, dapA (AMD1_4336).
4. (2S,4S)-4-Hydroxy-2,3,4,5-tetrahydrodipicolinate => 2,3,4,5-Tetrahydrodipicolinate. 2,3,4,5-Tetrahydrodipicolinate + NAD+ + H2O <=> (2S,4S)-4-Hydroxy-2,3,4,5-tetrahydrodipicolinate + NADH + H+ (R04198, EC 1.17.1.8). Catalysed by 4-hydroxy-tetrahydrodipicolinate reductase: dapB (AMD1_0727). Alternatively: 2,3,4,5-Tetrahydrodipicolinate + NADP+ + H2O <=> (2S,4S)-4-Hydroxy-2,3,4,5-tetrahydrodipicolinate + NADPH + H+ (R04199, EC 1.17.1.8). Catalysed by 4-hydroxy-tetrahydrodipicolinate reductase: dapB.
5. 2,3,4,5-Tetrahydrodipicolinate => N-Succinyl-2-L-amino-6-oxoheptanedioate. Succinyl-CoA + 2,3,4,5-Tetrahydrodipicolinate + H2O <=> CoA + N-Succinyl-2-L-amino-6-oxoheptanedioate (R04365, EC 2.3.1.117). Catalysed by 2,3,4,5-tetrahydropyridine-2,6-dicarboxylate N-succinyltransferase: dapD (AMD1_5102).
6. N-Succinyl-2-L-amino-6-oxoheptanedioate <=> N-Succinyl-LL-2,6-diaminoheptanedioate. N-Succinyl-LL-2,6-diaminoheptanedioate + 2-Oxoglutarate <=> N-Succinyl-2-L-amino-6-oxoheptanedioate + L-Glutamate (R04475, EC 2.6.1.17). Catalysed by acetylornithine/N-succinyldiaminopimelate aminotransferase: argD (AMD1_4923).
7. N-Succinyl-LL-2,6-diaminoheptanedioate => LL-2,6-Diaminoheptanedioate. N-Succinyl-LL-2,6-diaminoheptanedioate + H2O <=> Succinate + LL-2,6-Diaminoheptanedioate (R02734, EC 3.5.1.18). Catalysed by succinyl-diaminopimelate desuccinylase: AMD1_2529, AMD1_2954, dapE (AMD1_5104).
8. LL-2,6-Diaminoheptanedioate <=> meso-2,6-Diaminoheptanedioate (R02735, EC 5.1.1.7). Catalysed by diaminopimelate epimerase: dapF (AMD1_1042).
9. meso-2,6-Diaminoheptanedioate => L-Lysine. meso-2,6-Diaminoheptanedioate <=> L-Lysine + CO2 (R00451, EC 4.1.1.20). Catalysed by diaminopimelate decarboxylase: lysA (AMD1_1729).

Further reactions:
  meso-2,6-Diaminoheptanedioate => UDP-N-acetylmuramoyl-L-alanyl-gamma-D-glutamyl-meso-2,6-diaminopimelate. ATP + UDP-N-acetylmuramoyl-L-alanyl-D-glutamate + meso-2,6-Diaminoheptanedioate <=> ADP + Orthophosphate + UDP-N-acetylmuramoyl-L-alanyl-gamma-D-glutamyl-meso-2,6-diaminopimelate (R02788, EC 6.3.2.13). Catalysed by UDP-N-acetylmuramoyl-L-alanyl-D-glutamate--2,6-diaminopimelate ligase: murE (AMD1_2701).
  UDP-N-acetylmuramoyl-L-alanyl-gamma-D-glutamyl-meso-2,6-diaminopimelate => UDP-N-acetylmuramoyl-L-alanyl-D-glutamyl-6-carboxy-L-lysyl-D-alanyl-D-alanine. ATP + UDP-N-acetylmuramoyl-L-alanyl-gamma-D-glutamyl-meso-2,6-diaminopimelate + D-Alanyl-D-alanine <=> ADP + Orthophosphate + UDP-N-acetylmuramoyl-L-alanyl-D-glutamyl-6-carboxy-L-lysyl-D-alanyl-D-alanine (R04617, EC 6.3.2.10). Catalysed by UDP-N-acetylmuramoyl-tripeptide--D-alanyl-D-alanine ligase: murF (AMD1_2702).
  L-Homoserine <=> L-Aspartate 4-semialdehyde. L-Homoserine + NAD+ <=> L-Aspartate 4-semialdehyde + NADH + H+ (R01773, EC 1.1.1.3). Catalysed by homoserine dehydrogenase: hom (AMD1_3641).
  L-Homoserine <=> L-Aspartate 4-semialdehyde. L-Homoserine + NADP+ <=> L-Aspartate 4-semialdehyde + NADPH + H+ (R01775, EC 1.1.1.3). Catalysed by homoserine dehydrogenase: hom.

Modules complete in this genome:
  Lysine biosynthesis, succinyl-DAP pathway, aspartate => lysine (M00016)
